A KEGG organism pathway
Organism: Burkholderia cenocepacia H111 (Prokaryotes > Bacteria > Betaproteobacteria > Burkholderia)
The steps and any description are KEGG's general ones. This genome's genes are matched to them by orthology.

## Reactions
- Androstenedione => Androsta-1,4-diene-3,17-dione. Androstenedione + Acceptor <=> Androsta-1,4-diene-3,17-dione + Reduced acceptor (R09884, EC 1.3.99.4). Catalysed by 3-oxosteroid 1-dehydrogenase: I35_5506.
- Androsta-1,4-diene-3,17-dione => 9alpha-Hydroxyandrosta-1,4-diene-3,17-dione. Androsta-1,4-diene-3,17-dione + 2 Reduced ferredoxin + 2 H+ + Oxygen <=> 9alpha-Hydroxyandrosta-1,4-diene-3,17-dione + 2 Oxidized ferredoxin + H2O (R09860, EC 1.14.15.30). Catalysed by 3-ketosteroid 9alpha-monooxygenase subunit A: I35_5481; 3-ketosteroid 9alpha-monooxygenase subunit B: I35_5504.
- 3-Hydroxy-9,10-secoandrosta-1,3,5(10)-triene-9,17-dione => 3,4-Dihydroxy-9,10-secoandrosta-1,3,5(10)-triene-9,17-dione. 3-Hydroxy-9,10-secoandrosta-1,3,5(10)-triene-9,17-dione + Reduced FMN + Oxygen <=> 3,4-Dihydroxy-9,10-secoandrosta-1,3,5(10)-triene-9,17-dione + FMN + H2O (R09819, EC 1.14.14.12). Catalysed by 3-hydroxy-9,10-secoandrosta-1,3,5(10)-triene-9,17-dione monooxygenase: I35_5507.
- 3,4-Dihydroxy-9,10-secoandrosta-1,3,5(10)-triene-9,17-dione => 3-Hydroxy-5,9,17-trioxo-4,5:9,10-disecoandrosta-1(10),2-dien-4-oate. 3,4-Dihydroxy-9,10-secoandrosta-1,3,5(10)-triene-9,17-dione + Oxygen <=> 3-Hydroxy-5,9,17-trioxo-4,5:9,10-disecoandrosta-1(10),2-dien-4-oate (R04597, EC 1.13.11.25). Catalysed by 3,4-dihydroxy-9,10-secoandrosta-1,3,5(10)-triene-9,17-dione 4,5-dioxygenase: I35_5498.
- 3-Hydroxy-5,9,17-trioxo-4,5:9,10-disecoandrosta-1(10),2-dien-4-oate => 3-[(3aS,4S,7aS)-7a-Methyl-1,5-dioxo-octahydro-1H-inden-4-yl]propanoate. 3-Hydroxy-5,9,17-trioxo-4,5:9,10-disecoandrosta-1(10),2-dien-4-oate + H2O <=> 3-[(3aS,4S,7aS)-7a-Methyl-1,5-dioxo-octahydro-1H-inden-4-yl]propanoate + (2Z,4Z)-2-Hydroxyhexa-2,4-dienoate (R09883, EC 3.7.1.17). Catalysed by 4,5:9,10-diseco-3-hydroxy-5,9,17-trioxoandrosta-1(10),2-diene-4-oate hydrolase: I35_5469.
- 3-[(3aS,4S,7aS)-7a-Methyl-1,5-dioxo-octahydro-1H-inden-4-yl]propanoate => 3-[(3aS,4S,7aS)-7a-Methyl-1,5-dioxo-octahydro-1H-inden-4-yl]propanoyl-CoA. ATP + 3-[(3aS,4S,7aS)-7a-Methyl-1,5-dioxo-octahydro-1H-inden-4-yl]propanoate + CoA <=> AMP + Diphosphate + 3-[(3aS,4S,7aS)-7a-Methyl-1,5-dioxo-octahydro-1H-inden-4-yl]propanoyl-CoA (R10769, EC 6.2.1.41). Catalysed by HIP---CoA ligase: I35_5503.
- 3-[(3aS,4S,7aS)-7a-Methyl-1,5-dioxo-octahydro-1H-inden-4-yl]propanoyl-CoA <=> 3-[(3aS,4S,5R,7aS)-5-Hydroxy-7a-methyl-1-oxooctahydro-1H-inden-4-yl]propanoyl-CoA (R13475, EC 1.1.-.-). Catalysed by hydroxylacyl dehydrogenase: I35_5486.
- 3-[(3aS,4S,5R,7aS)-5-Hydroxy-7a-methyl-1-oxooctahydro-1H-inden-4-yl]propanoyl-CoA => (2E)-3-[(3aS,4S,5R,7aS)-5-Hydroxy-7a-methyl-1-oxooctahydro-1H-inden-4-yl]prop-2-enoyl-CoA. 3-[(3aS,4S,5R,7aS)-5-Hydroxy-7a-methyl-1-oxooctahydro-1H-inden-4-yl]propanoyl-CoA + Acceptor <=> (2E)-3-[(3aS,4S,5R,7aS)-5-Hydroxy-7a-methyl-1-oxooctahydro-1H-inden-4-yl]prop-2-enoyl-CoA + Reduced acceptor (R13476, EC 1.3.99.-). Catalysed by 5OH-HIP-CoA dehydrogenase: I35_5488; 5OH-HIP-CoA dehydrogenase: I35_5487.
- (2E)-3-[(3aS,4S,5R,7aS)-5-Hydroxy-7a-methyl-1-oxooctahydro-1H-inden-4-yl]prop-2-enoyl-CoA => 3-[(3aS,4S,5R,7aS)-5-Hydroxy-7a-methyl-1-oxooctahydro-1H-inden-4-yl]-3-hydroxypropanoyl-CoA. (2E)-3-[(3aS,4S,5R,7aS)-5-Hydroxy-7a-methyl-1-oxooctahydro-1H-inden-4-yl]prop-2-enoyl-CoA + H2O <=> 3-[(3aS,4S,5R,7aS)-5-Hydroxy-7a-methyl-1-oxooctahydro-1H-inden-4-yl]-3-hydroxypropanoyl-CoA (R13477, EC 4.2.1.-). Catalysed by enoyl-CoA hydratase: I35_5485.
- 3-[(3aS,4S,5R,7aS)-5-Hydroxy-7a-methyl-1-oxooctahydro-1H-inden-4-yl]-3-hydroxypropanoyl-CoA <=> 3-[(3aS,4S,5R,7aS)-5-Hydroxy-7a-methyl-1-oxooctahydro-1H-inden-4-yl]-3-oxopropanoyl-CoA (R13478). Catalysed by 3-hydroxyl acyl-CoA dehydrogenase: I35_5489.
- 3-[(3aS,4S,5R,7aS)-5-Hydroxy-7a-methyl-1-oxooctahydro-1H-inden-4-yl]-3-oxopropanoyl-CoA => Acetyl-CoA + (3aS,4S,5R,7aS)-5-Hydroxy-7a-methyl-1-oxooctahydro-1H-indene-4-carboxyl-CoA. 3-[(3aS,4S,5R,7aS)-5-Hydroxy-7a-methyl-1-oxooctahydro-1H-inden-4-yl]-3-oxopropanoyl-CoA + CoA <=> (3aS,4S,5R,7aS)-5-Hydroxy-7a-methyl-1-oxooctahydro-1H-indene-4-carboxyl-CoA + Acetyl-CoA (R13479, EC 2.3.1.16). Catalysed by acetyl-CoA acyltransferase: I35_1898, I35_2782, I35_5484, I35_5490, I35_5943.
- (3aS,4S,5R,7aS)-5-Hydroxy-7a-methyl-1-oxooctahydro-1H-indene-4-carboxyl-CoA <=> (7aS)-7a-Methyl-1,5-dioxo-2,3,5,6,7,7a-hexahydro-1H-indene-4-carboxyl-CoA (R13480). Catalysed by hydroxylacyl dehydrogenase: I35_5486; acyl-CoA dehydrogenase: I35_5494.
- (7aS)-7a-Methyl-1,5-dioxo-2,3,5,6,7,7a-hexahydro-1H-indene-4-carboxyl-CoA => (3R)-2-(2-carboxyethyl)-3-methyl-6-oxocyclohex-1-ene-1-carboxyl-CoA. (7aS)-7a-Methyl-1,5-dioxo-2,3,5,6,7,7a-hexahydro-1H-indene-4-carboxyl-CoA + H2O <=> (3R)-2-(2-carboxyethyl)-3-methyl-6-oxocyclohex-1-ene-1-carboxyl-CoA (R13481, EC 4.1.-.-). Catalysed by HIEC-CoA hydrolase: I35_5493.
- (3R)-2-(2-carboxyethyl)-3-methyl-6-oxocyclohex-1-ene-1-carboxyl-CoA => 9-Carboxy-6-methyl-3,7-dioxononanoyl-CoA. (3R)-2-(2-carboxyethyl)-3-methyl-6-oxocyclohex-1-ene-1-carboxyl-CoA + H2O <=> 9-Carboxy-6-methyl-3,7-dioxononanoyl-CoA (R13482, EC 4.1.-.-). Catalysed by COCHEA-CoA hydrolase alpha subunit: I35_5497; COCHEA-CoA hydrolase beta subunit: I35_5496.
- 9-Carboxy-6-methyl-3,7-dioxononanoyl-CoA => Acetyl-CoA + 7-Carboxy-4-methyl-5-oxoheptanoyl-CoA. 9-Carboxy-6-methyl-3,7-dioxononanoyl-CoA + CoA <=> 7-Carboxy-4-methyl-5-oxoheptanoyl-CoA + Acetyl-CoA (R13483, EC 2.3.1.16). Catalysed by acetyl-CoA acyltransferase: I35_1898, I35_2782, I35_5484, I35_5490, I35_5943.
- 7-Carboxy-4-methyl-5-oxoheptanoyl-CoA => (2E)-7-Carboxy-4-methyl-5-oxohept-2-enoyl-CoA. 7-Carboxy-4-methyl-5-oxoheptanoyl-CoA + Acceptor <=> (2E)-7-Carboxy-4-methyl-5-oxohept-2-enoyl-CoA + Reduced acceptor (R13484, EC 1.3.99.-). Catalysed by acyl-CoA dehydrogenase: I35_5492; acyl-CoA dehydrogenase: I35_5491.
- (2E)-7-Carboxy-4-methyl-5-oxohept-2-enoyl-CoA => 7-Carboxy-3-hydroxy-4-methyl-5-oxoheptanoyl-CoA. (2E)-7-Carboxy-4-methyl-5-oxohept-2-enoyl-CoA + H2O <=> 7-Carboxy-3-hydroxy-4-methyl-5-oxoheptanoyl-CoA (R13485, EC 4.2.1.-). Catalysed by enoyl-CoA hydratase: I35_5495.
- (25R)-3-Oxocholest-4-en-26-oyl-CoA <=> (25S)-3-Oxocholest-4-en-26-oyl-CoA (R13462, EC 5.1.99.4). Catalysed by alpha-methylacyl-CoA racemase: I35_6585.
- 2-Hydroxy-cis-hex-2,4-dienoate => 4-Hydroxy-2-oxohexanoic acid. 2-Hydroxy-cis-hex-2,4-dienoate + H2O <=> 4-Hydroxy-2-oxohexanoic acid (R05864, EC 4.2.1.132). Catalysed by 2-oxopent-4-enoate/cis-2-oxohex-4-enoate hydratase: I35_5473.
- 4-Hydroxy-2-oxohexanoic acid => Pyruvate + Propanal. Propanal + Pyruvate <=> 4-Hydroxy-2-oxohexanoic acid (R05298, EC 4.1.3.43). Catalysed by 4-hydroxy-2-oxovalerate/4-hydroxy-2-oxohexanoate aldolase: bphI (I35_5475).
- Propanal <=> Propanoyl-CoA. Propanal + NAD+ + CoA <=> Propanoyl-CoA + NADH + H+ (R09097, EC 1.2.1.87). Catalysed by acetaldehyde/propanal dehydrogenase: mhpF (I35_5474).
- 5-Androstene-3,17-dione <=> Androstenedione (R09955, EC 5.3.3.1). Catalysed by steroid Delta-isomerase: I35_6629.
- 3,24-Dioxocholest-4-en-26-oyl-CoA => Propanoyl-CoA + 3-Oxochol-4-en-24-oyl-CoA. 3,24-Dioxocholest-4-en-26-oyl-CoA + CoA <=> 3-Oxochol-4-en-24-oyl-CoA + Propanoyl-CoA (R13467, EC 2.3.1.16). Catalysed by acetyl-CoA acyltransferase: I35_1898, I35_2782, I35_5484, I35_5490, I35_5943.
- 3,22-Dioxochol-4-en-24-oyl-CoA => Acetyl-CoA + 3-Oxopregnene-20-carboxyl-CoA. 3,22-Dioxochol-4-en-24-oyl-CoA + CoA <=> 3-Oxopregnene-20-carboxyl-CoA + Acetyl-CoA (R13471, EC 2.3.1.16). Catalysed by acetyl-CoA acyltransferase: I35_1898, I35_2782, I35_5484, I35_5490, I35_5943.

## Compounds on the reference map, across all species
Pyruvate; Acetyl-CoA; Succinyl-CoA; Propanoyl-CoA; Cholesterol; Androstenedione; Propanal; Testosterone; Cholest-4-en-3-one; 5alpha-Androstane-3,17-dione; Dehydroepiandrosterone; 3,4-Dihydroxy-9,10-secoandrosta-1,3,5(10)-triene-9,17-dione; 3-Hydroxy-5,9,17-trioxo-4,5:9,10-disecoandrosta-1(10),2-dien-4-oate; 4-Hydroxy-2-oxohexanoic acid; Epiandrosterone; 2-Hydroxy-cis-hex-2,4-dienoate; 9alpha-Hydroxyandrosta-1,4-diene-3,17-dione; 3-Hydroxy-9,10-secoandrosta-1,3,5(10)-triene-9,17-dione; Androsta-1,4-diene-3,17-dione; 3-[(3aS,4S,7aS)-7a-Methyl-1,5-dioxo-octahydro-1H-inden-4-yl]propanoate; 5-Androstene-3,17-dione; 3-[(3aS,4S,7aS)-7a-Methyl-1,5-dioxo-octahydro-1H-inden-4-yl]propanoyl-CoA; (25R)-3-Oxocholest-4-en-26-oate; (25S)-3-Oxocholest-4-en-26-oyl-CoA; Delta4-Dafachronic acid; 3-Oxochol-4-en-24-oyl-CoA; 3-[(3aS,4S,5R,7aS)-5-Hydroxy-7a-methyl-1-oxooctahydro-1H-inden-4-yl]propanoyl-CoA; (2E)-3-[(3aS,4S,5R,7aS)-5-Hydroxy-7a-methyl-1-oxooctahydro-1H-inden-4-yl]prop-2-enoyl-CoA; 3-[(3aS,4S,5R,7aS)-5-Hydroxy-7a-methyl-1-oxooctahydro-1H-inden-4-yl]-3-hydroxypropanoyl-CoA; 3-[(3aS,4S,5R,7aS)-5-Hydroxy-7a-methyl-1-oxooctahydro-1H-inden-4-yl]-3-oxopropanoyl-CoA; (3aS,4S,5R,7aS)-5-Hydroxy-7a-methyl-1-oxooctahydro-1H-indene-4-carboxyl-CoA; (7aS)-7a-Methyl-1,5-dioxo-2,3,5,6,7,7a-hexahydro-1H-indene-4-carboxyl-CoA; 3-Oxocholest-4,24-dien-26-oyl-CoA; (25R)-3-Oxocholest-4-en-26-oyl-CoA; 24-Hydroxy-3-oxocholest-4-en-26-oyl-CoA; 3,24-Dioxocholest-4-en-26-oyl-CoA; 3-Oxochol-4,22-dien-24-oyl-CoA; (22S)-Hydroxy-3-oxochol-4-en-24-oyl-CoA; 3,22-Dioxochol-4-en-24-oyl-CoA; 3-Oxopregnene-20-carboxyl-CoA; 3-Oxo-4,17-pregnadiene-20-carboxyl-CoA; 17-Hydroxy-3-oxo-4-pregnene-20-carboxyl-CoA; (3R)-2-(2-carboxyethyl)-3-methyl-6-oxocyclohex-1-ene-1-carboxyl-CoA; 9-Carboxy-6-methyl-3,7-dioxononanoyl-CoA; 7-Carboxy-4-methyl-5-oxoheptanoyl-CoA; (2E)-7-Carboxy-4-methyl-5-oxohept-2-enoyl-CoA; 7-Carboxy-3-hydroxy-4-methyl-5-oxoheptanoyl-CoA; 7-Carboxy-4-methyl-3,5-dioxoheptanoyl-CoA; 5-Carboxy-2-methyl-3-oxopentanoyl-CoA

The pathway described above: Steroid degradation - Burkholderia cenocepacia H111
KEGG pathway bceo00984
Class: Metabolism > Xenobiotics biodegradation and metabolism

## Related pathways
- Glycolysis / Gluconeogenesis; Citrate cycle (TCA cycle); Steroid biosynthesis; Propanoate metabolism
